Heme biosynthesis in Chloroherpeton thalassium ATCC 35110

Genome GCF_000020525.1 (Chlorobiota); 11 of 14 orthologous groups present.

- GlnS, Glutamyl-tRNA synthetase (COG0008; EC 6.1.1.17): CTHA_RS13985 (WP_012501216.1, 503 aa)
  tRNA(Glu) + L-glutamate + ATP = L-glutamyl-tRNA(Glu) + AMP + diphosphate
- HemA, Glutamyl-tRNA reductase (COG0373; EC 1.2.1.70): CTHA_RS11915 (WP_012500823.1, 437 aa)
  (S)-4-amino-5-oxopentanoate + tRNA(Glu) + NADP(+) = L-glutamyl-tRNA(Glu) + NADPH + H(+)
- HemL, Glutamate-1-semialdehyde aminotransferase (COG0001; EC 5.4.3.8): CTHA_RS00130 (WP_245527689.1, 429 aa), CTHA_RS10945 (WP_012500626.1, 446 aa)
  (S)-4-amino-5-oxopentanoate = 5-aminolevulinate
- HemB, Delta-aminolevulinic acid dehydratase (porphobilinogen synthase) (COG0113; EC 4.2.1.24): CTHA_RS11965 (WP_012500831.1, 328 aa)
  2 5-aminolevulinate = porphobilinogen + 2 H2O + H(+)
- HemC, Porphobilinogen deaminase (COG0181; EC 2.5.1.61): CTHA_RS11920 (WP_012500824.1, 314 aa)
  4 porphobilinogen + H2O = hydroxymethylbilane + 4 NH4(+)
- HemD, Uroporphyrinogen-III synthase (COG1587; EC 4.2.1.75): CTHA_RS11925 (WP_012500825.1, 248 aa)
  hydroxymethylbilane = uroporphyrinogen III + H2O
- HemE, Uroporphyrinogen-III decarboxylase (COG0407; EC 4.1.1.37): CTHA_RS04825 (WP_012499473.1, 353 aa)
  uroporphyrinogen III + 4 H(+) = coproporphyrinogen III + 4 CO2
- HemN, Coproporphyrinogen III oxidase, SAM-dependent (COG0635; EC 1.3.98.3): CTHA_RS04045 (WP_012499326.1, 376 aa), CTHA_RS04625 (WP_012499437.1, 468 aa)
  coproporphyrinogen III + 2 S-adenosyl-L-methionine = protoporphyrinogen IX + 2 5'-deoxyadenosine + 2 L-methionine + 2 CO2
- FldA, Protoporphyrinogen IX dehydrogenase (menaquionone) (COG0716; EC 1.3.5.3): CTHA_RS04880 (WP_012499484.1, 175 aa)
  protoporphyrinogen IX + 3 a quinone = protoporphyrin IX + 3 a quinol
- HemY, Protoporphyrinogen IX oxidase (COG1232; EC 1.3.3.4): CTHA_RS12540 (WP_256364716.1, 400 aa)
  protoporphyrinogen IX + 3 O2 = protoporphyrin IX + 3 H2O2
- HemH, Protoheme ferro-lyase (ferrochelatase) (COG0276; EC 4.99.1.1): CTHA_RS12135 (WP_012500865.1, 341 aa), CTHA_RS13380 (WP_012501101.1, 349 aa)
Not found in this genome: HemF (COG0408), HemJ (COG1981), CysG2 (COG1648)
